Organism: Vaccinium macrocarpon
Source: MapMan bin assignment (PLAZA 5.0)

Genes assigned to this bin (1):
- vmacro02923

MapMan bin: Lipid metabolism > fatty acid biosynthesis > mitochondrial fatty acid synthase (mtFAS) system > malonyl-CoA:ACP transacylase (MCAT)
Identifier: 5.1.5.4
Parent bin: Lipid metabolism > fatty acid biosynthesis > mitochondrial fatty acid synthase (mtFAS) system
